Glycerolipid metabolism in Kribbella catacumbae DSM 19601
Subsystem of EMBL GEMs Kribbella catacumbae DSM 19601, a genome-scale metabolic model of Kribbella catacumbae DSM 19601. It holds 3 reactions and 6 genes.
The model file names no subsystems; reactions are grouped by the subsystem or pathway that their identifiers have in BiGG, VMH, KEGG or MetaCyc, so a group may be only a fragment of its pathway.

1. Alcohol dehydrogenase  glycerol  NADP (ALCD19y), EC 1.1.1.72
   D-Glyceraldehyde + H+ + Nicotinamide adenine dinucleotide phosphate - reduced -> Glycerol + Nicotinamide adenine dinucleotide phosphate  (cytosol)
   Genes: WP_020388359.1 or WP_020392733.1

2. Dihydroxyacetone kinase (DHAK), EC 2.7.1.29
   ATP + Dihydroxyacetone -> ADP + Dihydroxyacetone phosphate + H+  (cytosol)
   Genes: WP_020385510.1 or WP_020391956.1

3. D-Glyceraldehyde dehydrogenase (GLYALDDr), EC 1.2.1.3
   D-Glyceraldehyde + H2O + Nicotinamide adenine dinucleotide -> (R)-Glycerate + 2 H+ + Nicotinamide adenine dinucleotide - reduced  (cytosol)
   Genes: WP_020388770.1 or WP_020389089.1